One subsystem of EMBL GEMs Thalassobius mediterraneus CECT 5383, a genome-scale metabolic model of Thalassobius mediterraneus CECT 5383: 101 reactions and 59 genes.
The model file names no subsystems; reactions are grouped by the subsystem or pathway that their identifiers have in BiGG, VMH, KEGG or MetaCyc, so a group may be only a fragment of its pathway.

1. 2-Acyl-sn-glycero-3-phosphoethanolamine (n-C12:0) transporter via facilitated diffusion (periplasm)
   2-Acyl-sn-glycero-3-phosphoethanolamine (n-C12:0) [periplasm] => 2-Acyl-sn-glycero-3-phosphoethanolamine (n-C12:0) [cytosol]

2. 2-Acyl-sn-glycero-3-phosphoethanolamine (n-C14:0) transporter via facilitated diffusion (periplasm)
   2-Acyl-sn-glycero-3-phosphoethanolamine (n-C14:0) [periplasm] => 2-Acyl-sn-glycero-3-phosphoethanolamine (n-C14:0) [cytosol]

3. 2-Acyl-sn-glycero-3-phosphoethanolamine (n-C14:1) transporter via facilitated diffusion (periplasm)
   2-Acyl-sn-glycero-3-phosphoethanolamine (n-C14:1) [periplasm] => 2-Acyl-sn-glycero-3-phosphoethanolamine (n-C14:1) [cytosol]

4. 2-Acyl-sn-glycero-3-phosphoethanolamine (n-C16:0) transporter via facilitated diffusion (periplasm)
   2-Acyl-sn-glycero-3-phosphoethanolamine (n-C16:0) [periplasm] => 2-Acyl-sn-glycero-3-phosphoethanolamine (n-C16:0) [cytosol]

5. 2-Acyl-sn-glycero-3-phosphoethanolamine (n-C16:1) transporter via facilitated diffusion (periplasm)
   2-Acyl-sn-glycero-3-phosphoethanolamine (n-C16:1) [periplasm] => 2-Acyl-sn-glycero-3-phosphoethanolamine (n-C16:1) [cytosol]

6. 2-Acyl-sn-glycero-3-phosphoethanolamine (n-C18:0) transporter via facilitated diffusion (periplasm)
   2-Acyl-sn-glycero-3-phosphoethanolamine (n-C18:0) [periplasm] => 2-Acyl-sn-glycero-3-phosphoethanolamine (n-C18:0) [cytosol]

7. 2-Acyl-sn-glycero-3-phosphoethanolamine (n-C18:1) transporter via facilitated diffusion (periplasm)
   2-Acyl-sn-glycero-3-phosphoethanolamine (n-C18:1) [periplasm] => 2-Acyl-sn-glycero-3-phosphoethanolamine (n-C18:1) [cytosol]

8. 2DHGLCNkt tpp
   H+ [periplasm] + 2-Dehydro-D-gluconate [periplasm] => H+ [cytosol] + 2-Dehydro-D-gluconate [cytosol]

9. H+/Isovalerate symport (periplasm)
   H+ [periplasm] + 3-Methylbutanoic acid [periplasm] => H+ [cytosol] + 3-Methylbutanoic acid [cytosol]
   Genes: WP_058317472.1

10. Na+/Isovalerate symport (periplasm)
   Sodium [periplasm] + 3-Methylbutanoic acid [periplasm] => Sodium [cytosol] + 3-Methylbutanoic acid [cytosol]
   Genes: WP_058317472.1

11. 3OXOADPt LPAREN pp RPAREN
   H+ [periplasm] + 3-Oxoadipate [periplasm] <=> H+ [cytosol] + 3-Oxoadipate [cytosol]

12. 4-hydroxybenzoaldehyde transport in via proton symport  (periplasm)
   H+ [periplasm] + 4-Hydroxybenzaldehyde [periplasm] => H+ [cytosol] + 4-Hydroxybenzaldehyde [cytosol]

13. 4 hydroxyphenylacetate transport in via proton symport periplasm
   H+ [periplasm] + 4-Hydroxyphenylacetate [periplasm] => H+ [cytosol] + 4-Hydroxyphenylacetate [cytosol]
   Genes: WP_058318482.1

14. Acetate reversible transport via proton symport (periplasm)
   Acetate [periplasm] + H+ [periplasm] <=> Acetate [cytosol] + H+ [cytosol]
   Genes: WP_058317472.1

15. Na+/Acetate symport (periplasm)
   Acetate [periplasm] + Sodium [periplasm] <=> Acetate [cytosol] + Sodium [cytosol]
   Genes: WP_058317472.1

16. L-aspartate transport via ABC system (periplasm), EC 3.6.3.21
   ATP [cytosol] + H2O [cytosol] + L-Aspartate [periplasm] => ADP [cytosol] + L-Aspartate [cytosol] + H+ [cytosol] + Phosphate [cytosol]
   Genes: WP_058318681.1 and WP_058318682.1 and WP_058318683.1 and WP_058318684.1

17. Butanol transport via proton symport (periplasm)
   H+ [periplasm] + Butanol [periplasm] <=> H+ [cytosol] + Butanol [cytosol]

18. Butyrate transport via proton symport, reversible (periplasm)
   Butyrate (n-C4:0) [periplasm] + H+ [periplasm] <=> Butyrate (n-C4:0) [cytosol] + H+ [cytosol]
   Genes: WP_058317472.1

19. Butyrate transport via sodium symport (periplasm)
   Butyrate (n-C4:0) [periplasm] + Sodium [periplasm] => Butyrate (n-C4:0) [cytosol] + Sodium [cytosol]
   Genes: WP_058317472.1

20. Benzaldehyde transport in via proton symport (periplasm)
   H+ [periplasm] + Benzaldehyde [periplasm] => H+ [cytosol] + Benzaldehyde [cytosol]

21. CO2 transporter via diffusion (periplasm)
   CO2 [periplasm] <=> CO2 [cytosol]
   Genes: none (spontaneous)

22. L-cysteine export via facilitated transport
   L-Cysteine [cytosol] => L-Cysteine [periplasm]
   Genes: WP_058317680.1 or WP_058319175.1 or WP_082645498.1

23. Ethanol reversible transport via diffusion (periplasm)
   Ethanol [periplasm] <=> Ethanol [cytosol]
   Genes: none (spontaneous)

24. Enterochelin transport2 via ABC system periplasm
   ATP [cytosol] + Enterochelin [cytosol] + H2O [cytosol] => ADP [cytosol] + H+ [cytosol] + Phosphate [cytosol] + Enterochelin [periplasm]
   Genes: WP_082645421.1

25. Sn-glycerol-3-phosphocholine transport via ABC system (periplasm)
   ATP [cytosol] + H2O [cytosol] + Sn-Glycero-3-phosphocholine [periplasm] => ADP [cytosol] + Sn-Glycero-3-phosphocholine [cytosol] + H+ [cytosol] + Phosphate [cytosol]
   Genes: (WP_058317940.1 and WP_058317941.1 and WP_058317942.1 and WP_058317943.1) or (WP_058317941.1 and WP_058317942.1 and WP_058317943.1 and WP_058319316.1)

26. Sn-glycerol-3-phosphoethanolamine transport via ABC system (periplasm)
   ATP [cytosol] + H2O [cytosol] + Sn-Glycero-3-phosphoethanolamine [periplasm] => ADP [cytosol] + Sn-Glycero-3-phosphoethanolamine [cytosol] + H+ [cytosol] + Phosphate [cytosol]
   Genes: (WP_058317940.1 and WP_058317941.1 and WP_058317942.1 and WP_058317943.1) or (WP_058317941.1 and WP_058317942.1 and WP_058317943.1 and WP_058319316.1)

27. Sn-glycerol-3-phosphoglycerol transport via ABC system (periplasm)
   ATP [cytosol] + H2O [cytosol] + Glycerophosphoglycerol [periplasm] => ADP [cytosol] + Glycerophosphoglycerol [cytosol] + H+ [cytosol] + Phosphate [cytosol]
   Genes: (WP_058317940.1 and WP_058317941.1 and WP_058317942.1 and WP_058317943.1) or (WP_058317941.1 and WP_058317942.1 and WP_058317943.1 and WP_058319316.1)

28. Sn-glycerol-3-phosphoethanolamine transport via ABC system (periplasm)
   ATP [cytosol] + H2O [cytosol] + Sn-Glycero-3-phospho-1-inositol [periplasm] => ADP [cytosol] + Sn-Glycero-3-phospho-1-inositol [cytosol] + H+ [cytosol] + Phosphate [cytosol]
   Genes: (WP_058317940.1 and WP_058317941.1 and WP_058317942.1 and WP_058317943.1) or (WP_058317941.1 and WP_058317942.1 and WP_058317943.1 and WP_058319316.1)

29. Sn-glycerol-3-phosphoserine transport via ABC system (periplasm)
   ATP [cytosol] + H2O [cytosol] + Glycerophosphoserine [periplasm] => ADP [cytosol] + Glycerophosphoserine [cytosol] + H+ [cytosol] + Phosphate [cytosol]
   Genes: (WP_058317940.1 and WP_058317941.1 and WP_058317942.1 and WP_058317943.1) or (WP_058317941.1 and WP_058317942.1 and WP_058317943.1 and WP_058319316.1)

30. D-glucose transport via ABC system (periplasm), EC 3.6.3.17
   ATP [cytosol] + H2O [cytosol] + D-Glucose [periplasm] => ADP [cytosol] + D-Glucose [cytosol] + H+ [cytosol] + Phosphate [cytosol]
   Genes: WP_058318166.1 and WP_058318167.1 and WP_058318168.1 and WP_058318169.1

31. D-glucuronate transport via proton symport, reversible (periplasm)
   D-Glucuronate [periplasm] + H+ [periplasm] <=> D-Glucuronate [cytosol] + H+ [cytosol]

32. L-glutamate transport via ABC system (periplasm), EC 3.6.3.21
   ATP [cytosol] + H2O [cytosol] + L-Glutamate [periplasm] => ADP [cytosol] + L-Glutamate [cytosol] + H+ [cytosol] + Phosphate [cytosol]
   Genes: WP_058318681.1 and WP_058318682.1 and WP_058318683.1 and WP_058318684.1

33. Glycine betaine transport via ABC system (periplasm)
   ATP [cytosol] + H2O [cytosol] + Glycine betaine [periplasm] => ADP [cytosol] + Glycine betaine [cytosol] + H+ [cytosol] + Phosphate [cytosol]
   Genes: WP_058319916.1 and WP_058319917.1 and WP_058320031.1

34. Sn-Glycerol 2-phosphate transport via ABC system (periplasm)
   ATP [cytosol] + H2O [cytosol] + Glycerol 2-phosphate [periplasm] => ADP [cytosol] + Glycerol 2-phosphate [cytosol] + H+ [cytosol] + Phosphate [cytosol]
   Genes: (WP_058317940.1 and WP_058317941.1 and WP_058317942.1 and WP_058317943.1) or (WP_058317941.1 and WP_058317942.1 and WP_058317943.1 and WP_058319316.1)

35. Sn-Glycerol 3-phosphate transport via ABC system (periplasm), EC 3.6.3.20
   ATP [cytosol] + H2O [cytosol] + Glycerol 3-phosphate [periplasm] => ADP [cytosol] + Glycerol 3-phosphate [cytosol] + H+ [cytosol] + Phosphate [cytosol]
   Genes: (WP_058317940.1 and WP_058317941.1 and WP_058317942.1 and WP_058317943.1) or (WP_058317941.1 and WP_058317942.1 and WP_058317943.1 and WP_058319316.1)

36. Glycerol transport via channel (periplasm)
   Glycerol [cytosol] <=> Glycerol [periplasm]
   Genes: none (spontaneous)

37. Reduced glutathione via ABC system (periplasm)
   ATP [cytosol] + H2O [cytosol] + Reduced glutathione [periplasm] => ADP [cytosol] + Reduced glutathione [cytosol] + H+ [cytosol] + Phosphate [cytosol]
   Genes: (WP_058318023.1 and WP_058319357.1 and WP_058319463.1 and WP_058319722.1) or (WP_058318023.1 and WP_058319357.1 and WP_058319722.1 and WP_058319783.1)

38. H2O transport via diffusion (periplasm)
   H2O [periplasm] <=> H2O [cytosol]
   Genes: none (spontaneous)

39. Hexanoate transport via proton symport, reversible (periplasm)
   H+ [periplasm] + Hexanoate (n-C6:0) [periplasm] <=> H+ [cytosol] + Hexanoate (n-C6:0) [cytosol]

40. L-histidine transport via ABC system (periplasm), EC 3.6.3.21
   ATP [cytosol] + H2O [cytosol] + L-Histidine [periplasm] => ADP [cytosol] + H+ [cytosol] + L-Histidine [cytosol] + Phosphate [cytosol]
   Genes: WP_058318681.1 and WP_058318682.1 and WP_058318683.1 and WP_058318684.1

41. L-isoleucine transport via ABC system (periplasm)
   ATP [cytosol] + H2O [cytosol] + L-Isoleucine [periplasm] => ADP [cytosol] + H+ [cytosol] + L-Isoleucine [cytosol] + Phosphate [cytosol]
   Genes: (WP_058318681.1 and WP_058318682.1 and WP_058318683.1 and WP_058318684.1) or (WP_058317909.1 and WP_058318140.1 and WP_058318141.1 and WP_058318205.1 and WP_058319425.1) or (WP_058318138.1 and WP_058318140.1 and WP_058318141.1 and WP_058318142.1 and WP_058318143.1)

42. KDO(2)-lipid IV A transport via ABC system (periplasm)
   ATP [cytosol] + H2O [cytosol] + KDO(2)-lipid IV(A) [cytosol] => ADP [cytosol] + H+ [cytosol] + Phosphate [cytosol] + KDO(2)-lipid IV(A) [periplasm]
   Genes: WP_058318818.1

43. L-leucine transport via ABC system (periplasm)
   ATP [cytosol] + H2O [cytosol] + L-Leucine [periplasm] => ADP [cytosol] + H+ [cytosol] + L-Leucine [cytosol] + Phosphate [cytosol]
   Genes: (WP_058317909.1 and WP_058318140.1 and WP_058318141.1 and WP_058319425.1) or (WP_058318681.1 and WP_058318682.1 and WP_058318683.1 and WP_058318684.1) or (WP_058317909.1 and WP_058318140.1 and WP_058318141.1 and WP_058318205.1 and WP_058319425.1) or (WP_058318138.1 and WP_058318140.1 and WP_058318141.1 and WP_058318142.1 and WP_058318143.1)

44. L-lysine transport out via proton antiport (cytoplasm to periplasm)
   L-Lysine [cytosol] + H+ [periplasm] => H+ [cytosol] + L-Lysine [periplasm]
   Genes: WP_058318718.1 or WP_058320030.1

45. Methanol reversible transport via diffusion (periplasm)
   Methanol [periplasm] <=> Methanol [cytosol]
   Genes: none (spontaneous)

46. L-methionine transport via ABC system (periplasm)
   ATP [cytosol] + H2O [cytosol] + L-Methionine [periplasm] => ADP [cytosol] + H+ [cytosol] + L-Methionine [cytosol] + Phosphate [cytosol]
   Genes: WP_058318681.1 and WP_058318682.1 and WP_058318683.1 and WP_058318684.1

47. Nitrate transport via ABC system (periplasm), EC 3.6.3.26
   ATP [cytosol] + H2O [cytosol] + Nitrate [periplasm] => ADP [cytosol] + H+ [cytosol] + Nitrate [cytosol] + Phosphate [cytosol]
   Genes: WP_058319618.1 and WP_076400053.1

48. Oxalate:Formate antiporter (periplasm)
   Formate [cytosol] + Oxalate [periplasm] <=> Oxalate [cytosol] + Formate [periplasm]

49. Phosphatidate transport via ABC system (n-C12:0, periplasm)
   ATP [cytosol] + H2O [cytosol] + 1,2-didodecanoyl-sn-glycerol 3-phosphate [cytosol] => ADP [cytosol] + H+ [cytosol] + Phosphate [cytosol] + 1,2-didodecanoyl-sn-glycerol 3-phosphate [periplasm]
   Genes: WP_058318818.1

50. Phosphatidate transport via ABC system (n-C14:0, periplasm)
   ATP [cytosol] + H2O [cytosol] + 1,2-ditetradecanoyl-sn-glycerol 3-phosphate [cytosol] => ADP [cytosol] + H+ [cytosol] + Phosphate [cytosol] + 1,2-ditetradecanoyl-sn-glycerol 3-phosphate [periplasm]
   Genes: WP_058318818.1

51. Phosphatidate transport via ABC system (n-C14:1, periplasm)
   ATP [cytosol] + H2O [cytosol] + 1,2-ditetradec-7-enoyl-sn-glycerol 3-phosphate [cytosol] => ADP [cytosol] + H+ [cytosol] + Phosphate [cytosol] + 1,2-ditetradec-7-enoyl-sn-glycerol 3-phosphate [periplasm]
   Genes: WP_058318818.1

52. Phosphatidate transport via ABC system (n-C16:0, periplasm)
   ATP [cytosol] + H2O [cytosol] + 1,2-dihexadecanoyl-sn-glycerol 3-phosphate [cytosol] => ADP [cytosol] + H+ [cytosol] + Phosphate [cytosol] + 1,2-dihexadecanoyl-sn-glycerol 3-phosphate [periplasm]
   Genes: WP_058318818.1

53. Phosphatidate transport via ABC system (n-C16:1, periplasm)
   ATP [cytosol] + H2O [cytosol] + 1,2-dihexadec-9-enoyl-sn-glycerol 3-phosphate [cytosol] => ADP [cytosol] + H+ [cytosol] + Phosphate [cytosol] + 1,2-dihexadec-9-enoyl-sn-glycerol 3-phosphate [periplasm]
   Genes: WP_058318818.1

54. Phosphatidate transport via ABC system (n-C18:0, periplasm)
   ATP [cytosol] + H2O [cytosol] + 1,2-dioctadecanoyl-sn-glycerol 3-phosphate [cytosol] => ADP [cytosol] + H+ [cytosol] + Phosphate [cytosol] + 1,2-dioctadecanoyl-sn-glycerol 3-phosphate [periplasm]
   Genes: WP_058318818.1

55. Phosphatidate transport via ABC system (n-C18:1, periplasm)
   ATP [cytosol] + H2O [cytosol] + 1,2-dioctadec-11-enoyl-sn-glycerol 3-phosphate [cytosol] => ADP [cytosol] + H+ [cytosol] + Phosphate [cytosol] + 1,2-dioctadec-11-enoyl-sn-glycerol 3-phosphate [periplasm]
   Genes: WP_058318818.1

56. Phosphatidylethanolamine transport via ABC system (n-C12:0, periplasm)
   ATP [cytosol] + H2O [cytosol] + Phosphatidylethanolamine (didodecanoyl, n-C12:0) [cytosol] => ADP [cytosol] + H+ [cytosol] + Phosphate [cytosol] + Phosphatidylethanolamine (didodecanoyl, n-C12:0) [periplasm]
   Genes: WP_058318818.1 or WP_058318967.1

57. Phosphatidylethanolamine transport via ABC system (n-C14:0, periplasm)
   ATP [cytosol] + H2O [cytosol] + Phosphatidylethanolamine (ditetradecanoyl, n-C14:0) [cytosol] => ADP [cytosol] + H+ [cytosol] + Phosphate [cytosol] + Phosphatidylethanolamine (ditetradecanoyl, n-C14:0) [periplasm]
   Genes: WP_058318818.1

58. Phosphatidylethanolamine transport via ABC system (n-C14:1, periplasm)
   ATP [cytosol] + H2O [cytosol] + Phosphatidylethanolamine (ditetradec-7-enoyl, n-C14:1) [cytosol] => ADP [cytosol] + H+ [cytosol] + Phosphate [cytosol] + Phosphatidylethanolamine (ditetradec-7-enoyl, n-C14:1) [periplasm]
   Genes: WP_058318818.1

59. Phosphatidylethanolamine transport via ABC system (n-C16:0, periplasm)
   ATP [cytosol] + H2O [cytosol] + Phosphatidylethanolamine (dihexadecanoyl, n-C16:0) [cytosol] => ADP [cytosol] + H+ [cytosol] + Phosphate [cytosol] + Phosphatidylethanolamine (dihexadecanoyl, n-C16:0) [periplasm]
   Genes: WP_058318818.1 or WP_058318967.1

60. Phosphatidylethanolamine transport via ABC system (n-C16:1, periplasm)
   ATP [cytosol] + H2O [cytosol] + Phosphatidylethanolamine (dihexadec-9enoyl, n-C16:1) [cytosol] => ADP [cytosol] + H+ [cytosol] + Phosphate [cytosol] + Phosphatidylethanolamine (dihexadec-9enoyl, n-C16:1) [periplasm]
   Genes: WP_058318818.1 or WP_058318967.1

61. Phosphatidylethanolamine transport via ABC system (n-C18:0, periplasm)
   ATP [cytosol] + H2O [cytosol] + Phosphatidylethanolamine (dioctadecanoyl, n-C18:0) [cytosol] => ADP [cytosol] + H+ [cytosol] + Phosphate [cytosol] + Phosphatidylethanolamine (dioctadecanoyl, n-C18:0) [periplasm]
   Genes: WP_058318818.1 or WP_058318967.1

62. Phosphatidylethanolamine transport via ABC system (n-C18:1, periplasm)
   ATP [cytosol] + H2O [cytosol] + Phosphatidylethanolamine (dioctadec-11-enoyl, n-C18:1) [cytosol] => ADP [cytosol] + H+ [cytosol] + Phosphate [cytosol] + Phosphatidylethanolamine (dioctadec-11-enoyl, n-C18:1) [periplasm]
   Genes: WP_058318818.1 or WP_058318967.1

63. Phosphatidylglycerol transport via ABC system (n-C12:0, periplasm)
   ATP [cytosol] + H2O [cytosol] + Phosphatidylglycerol (didodecanoyl, n-C12:0) [cytosol] => ADP [cytosol] + H+ [cytosol] + Phosphate [cytosol] + Phosphatidylglycerol (didodecanoyl, n-C12:0) [periplasm]
   Genes: WP_058318818.1

64. Phosphatidylglycerol transport via ABC system (n-C14:0, periplasm)
   ATP [cytosol] + H2O [cytosol] + Phosphatidylglycerol (ditetradecanoyl, n-C14:0) [cytosol] => ADP [cytosol] + H+ [cytosol] + Phosphate [cytosol] + Phosphatidylglycerol (ditetradecanoyl, n-C14:0) [periplasm]
   Genes: WP_058318818.1

65. Phosphatidylglycerol transport via ABC system (n-C14:1, periplasm)
   ATP [cytosol] + H2O [cytosol] + Phosphatidylglycerol (ditetradec-7-enoyl, n-C14:1) [cytosol] => ADP [cytosol] + H+ [cytosol] + Phosphate [cytosol] + Phosphatidylglycerol (ditetradec-7-enoyl, n-C14:1) [periplasm]
   Genes: WP_058318818.1

66. Phosphatidylglycerol transport via ABC system (n-C16:0, periplasm)
   ATP [cytosol] + H2O [cytosol] + Phosphatidylglycerol (dihexadecanoyl, n-C16:0) [cytosol] => ADP [cytosol] + H+ [cytosol] + Phosphate [cytosol] + Phosphatidylglycerol (dihexadecanoyl, n-C16:0) [periplasm]
   Genes: WP_058318818.1

67. Phosphatidylglycerol transport via ABC system (n-C16:1, periplasm)
   ATP [cytosol] + H2O [cytosol] + Phosphatidylglycerol (dihexadec-9-enoyl, n-C16:1) [cytosol] => ADP [cytosol] + H+ [cytosol] + Phosphate [cytosol] + Phosphatidylglycerol (dihexadec-9-enoyl, n-C16:1) [periplasm]
   Genes: WP_058318818.1

68. Phosphatidylglycerol transport via ABC system (n-C18:0, periplasm)
   ATP [cytosol] + H2O [cytosol] + Phosphatidylglycerol (dioctadecanoyl, n-C18:0) [cytosol] => ADP [cytosol] + H+ [cytosol] + Phosphate [cytosol] + Phosphatidylglycerol (dioctadecanoyl, n-C18:0) [periplasm]
   Genes: WP_058318818.1

69. Phosphatidylglycerol transport via ABC system (n-C18:1, periplasm)
   ATP [cytosol] + H2O [cytosol] + Phosphatidylglycerol (dioctadec-11-enoyl, n-C18:1) [cytosol] => ADP [cytosol] + H+ [cytosol] + Phosphate [cytosol] + Phosphatidylglycerol (dioctadec-11-enoyl, n-C18:1) [periplasm]
   Genes: WP_058318818.1

70. Phosphatidylglycerophosphate transport via ABC system (n-C12:0, periplasm)
   ATP [cytosol] + H2O [cytosol] + Phosphatidylglycerophosphate (didodecanoyl, n-C12:0) [cytosol] => ADP [cytosol] + H+ [cytosol] + Phosphate [cytosol] + Phosphatidylglycerophosphate (didodecanoyl, n-C12:0) [periplasm]
   Genes: WP_058318818.1 or WP_058318967.1

71. Phosphatidylglycerophosphate transport via ABC system (n-C14:0, periplasm)
   ATP [cytosol] + H2O [cytosol] + Phosphatidylglycerophosphate (ditetradecanoyl, n-C14:0) [cytosol] => ADP [cytosol] + H+ [cytosol] + Phosphate [cytosol] + Phosphatidylglycerophosphate (ditetradecanoyl, n-C14:0) [periplasm]
   Genes: WP_058318818.1

72. Phosphatidylglycerophosphate transport via ABC system (n-C14:1, periplasm)
   ATP [cytosol] + H2O [cytosol] + Phosphatidylglycerophosphate (ditetradec-7-enoyl, n-C14:1) [cytosol] => ADP [cytosol] + H+ [cytosol] + Phosphate [cytosol] + Phosphatidylglycerophosphate (ditetradec-7-enoyl, n-C14:1) [periplasm]
   Genes: WP_058318818.1

73. Phosphatidylglycerophosphate transport via ABC system (n-C16:0, periplasm)
   ATP [cytosol] + H2O [cytosol] + Phosphatidylglycerophosphate (dihexadecanoyl, n-C16:0) [cytosol] => ADP [cytosol] + H+ [cytosol] + Phosphate [cytosol] + Phosphatidylglycerophosphate (dihexadecanoyl, n-C16:0) [periplasm]
   Genes: WP_058318818.1 or WP_058318967.1

74. Phosphatidylglycerophosphate transport via ABC system (n-C16:1, periplasm)
   ATP [cytosol] + H2O [cytosol] + Phosphatidylglycerophosphate (dihexadec-9-enoyl, n-C16:1) [cytosol] => ADP [cytosol] + H+ [cytosol] + Phosphate [cytosol] + Phosphatidylglycerophosphate (dihexadec-9-enoyl, n-C16:1) [periplasm]
   Genes: WP_058318818.1 or WP_058318967.1

75. Phosphatidylglycerophosphate transport via ABC system (n-C18:0, periplasm)
   ATP [cytosol] + H2O [cytosol] + Phosphatidylglycerophosphate (dioctadecanoyl, n-C18:0) [cytosol] => ADP [cytosol] + H+ [cytosol] + Phosphate [cytosol] + Phosphatidylglycerophosphate (dioctadecanoyl, n-C18:0) [periplasm]
   Genes: WP_058318818.1 or WP_058318967.1

76. Phosphatidylglycerophosphate transport via ABC system (n-C18:1, periplasm)
   ATP [cytosol] + H2O [cytosol] + Phosphatidylglycerophosphate (dioctadec-11-enoyl, n-C18:1) [cytosol] => ADP [cytosol] + H+ [cytosol] + Phosphate [cytosol] + Phosphatidylglycerophosphate (dioctadec-11-enoyl, n-C18:1) [periplasm]
   Genes: WP_058318818.1 or WP_058318967.1

77. H+/Propionate symporter (periplasm)
   H+ [periplasm] + Propionate (n-C3:0) [periplasm] => H+ [cytosol] + Propionate (n-C3:0) [cytosol]
   Genes: WP_058317472.1

78. Na+/Propionate symporter (periplasm)
   Sodium [periplasm] + Propionate (n-C3:0) [periplasm] => Sodium [cytosol] + Propionate (n-C3:0) [cytosol]
   Genes: WP_058317472.1

79. L-proline transport via ABC system (periplasm)
   ATP [cytosol] + H2O [cytosol] + L-Proline [periplasm] => ADP [cytosol] + H+ [cytosol] + Phosphate [cytosol] + L-Proline [cytosol]
   Genes: (WP_058319916.1 and WP_058319917.1 and WP_058320031.1) or (WP_058318681.1 and WP_058318682.1 and WP_058318683.1 and WP_058318684.1)

80. L-Prolinylglycine (Pro-Gly) transport via ABC system (periplasm)
   ATP [cytosol] + H2O [cytosol] + L-Prolinylglycine [periplasm] => ADP [cytosol] + H+ [cytosol] + Phosphate [cytosol] + L-Prolinylglycine [cytosol]

81. Putrescine transport via ABC system (periplasm), EC 3.6.3.31
   ATP [cytosol] + H2O [cytosol] + Putrescine [periplasm] => ADP [cytosol] + H+ [cytosol] + Phosphate [cytosol] + Putrescine [cytosol]
   Genes: WP_058319161.1 or (WP_058319156.1 and WP_058319157.1 and WP_058319158.1 and WP_058319441.1) or (WP_058319161.1 and WP_058319162.1 and WP_058319163.1 and WP_058319164.1)

82. Pyruvate reversible transport via proton symport (periplasm)
   H+ [periplasm] + Pyruvate [periplasm] <=> H+ [cytosol] + Pyruvate [cytosol]
   Genes: WP_058317472.1

83. Pyruvate transport via sodium symport
   Sodium [periplasm] + Pyruvate [periplasm] => Sodium [cytosol] + Pyruvate [cytosol]
   Genes: WP_058317472.1

84. D-ribose transport via ABC system (periplasm), EC 3.6.3.17
   ATP [cytosol] + H2O [cytosol] + D-Ribose [periplasm] => ADP [cytosol] + H+ [cytosol] + Phosphate [cytosol] + D-Ribose [cytosol]
   Genes: WP_058317882.1 and WP_058319846.1 and WP_058319847.1

85. Salmochelin S4 transport via ABC system periplasm
   ATP [cytosol] + H2O [cytosol] + Salmochelin-S4 [cytosol] => ADP [cytosol] + H+ [cytosol] + Phosphate [cytosol] + Salmochelin-S4 [periplasm]
   Genes: WP_082645421.1

86. Spermidine transport via ABC system (periplasm), EC 3.6.3.31
   ATP [cytosol] + H2O [cytosol] + Spermidine [periplasm] => ADP [cytosol] + H+ [cytosol] + Phosphate [cytosol] + Spermidine [cytosol]
   Genes: WP_058319161.1 and WP_058319162.1 and WP_058319163.1 and WP_058319164.1

87. Urea transport via facilitate diffusion (periplasm)
   Urea [periplasm] <=> Urea [cytosol]

88. L-valine transport via ABC system (periplasm)
   ATP [cytosol] + H2O [cytosol] + L-Valine [periplasm] => ADP [cytosol] + H+ [cytosol] + Phosphate [cytosol] + L-Valine [cytosol]
   Genes: (WP_058318681.1 and WP_058318682.1 and WP_058318683.1 and WP_058318684.1) or (WP_058317909.1 and WP_058318140.1 and WP_058318141.1 and WP_058318205.1 and WP_058319425.1) or (WP_058318138.1 and WP_058318140.1 and WP_058318141.1 and WP_058318142.1 and WP_058318143.1)

89. Vanillateproton symport transport
   H+ [periplasm] + Vanillate [periplasm] <=> H+ [cytosol] + Vanillate [cytosol]

90. L-xylulose transport in via proton symport (periplasm)
   H+ [periplasm] + L-Xylulose [periplasm] => H+ [cytosol] + L-Xylulose [cytosol]
   Genes: WP_058317827.1 and WP_058318233.1 and WP_058318235.1

91. L-arginine transport via ABC system (periplasm), EC 3.6.3.21
   ATP [cytosol] + H2O [cytosol] + L-Arginine [periplasm] => ADP [cytosol] + L-Arginine [cytosol] + H+ [cytosol] + Phosphate [cytosol]
   Genes: WP_058318681.1 and WP_058318682.1 and WP_058318683.1 and WP_058318684.1

92. Arginine/agmatine antiport (periplasm)
   Agmatine [cytosol] + L-Arginine [periplasm] <=> L-Arginine [cytosol] + Agmatine [periplasm]

93. L-arginine transport out via proton antiport (cytoplasm to periplasm)
   L-Arginine [cytosol] + H+ [periplasm] => H+ [cytosol] + L-Arginine [periplasm]
   Genes: WP_058320030.1

94. D-arabinose transport via proton symport (periplasm)
   H+ [periplasm] + D Arabinose [periplasm] => H+ [cytosol] + D Arabinose [cytosol]

95. D-arabinose transport via proton antiport (periplasm)
   H+ [periplasm] + D Arabinose [cytosol] => H+ [cytosol] + D Arabinose [periplasm]
   Genes: WP_058318847.1

96. Indole transport via proton symport, irreversible (periplasm)
   H+ [cytosol] + Indole [cytosol] => H+ [periplasm] + Indole [periplasm]
   Genes: WP_058318720.1

97. Indole transport via proton symport, reversible (periplasm)
   H+ [periplasm] + Indole [periplasm] <=> H+ [cytosol] + Indole [cytosol]

98. Melibiose transport in via symport (periplasm)
   H+ [periplasm] + Melibiose [periplasm] => H+ [cytosol] + Melibiose [cytosol]
   Genes: WP_082645403.1

99. Melibiose transport in via antiport (periplasm)
   Melibiose [cytosol] + H+ [periplasm] => H+ [cytosol] + Melibiose [periplasm]

100. L-threonine transport via ABC system (periplasm)
   ATP [cytosol] + H2O [cytosol] + L-Threonine [periplasm] => ADP [cytosol] + H+ [cytosol] + Phosphate [cytosol] + L-Threonine [cytosol]
   Genes: WP_058317909.1 and WP_058318140.1 and WP_058318141.1 and WP_058318205.1 and WP_058319425.1

101. L-threonine efflux transport via proton antiport (periplasm)
   L-Threonine [cytosol] + H+ [periplasm] => H+ [cytosol] + L-Threonine [periplasm]
   Genes: WP_058317613.1

Genes: WP_058317472.1, WP_058318482.1, WP_058318681.1, WP_058318682.1, WP_058318683.1, WP_058318684.1, WP_058320030.1, WP_058317680.1, WP_058319175.1, WP_082645498.1, WP_058318847.1, WP_082645421.1, WP_058317940.1, WP_058317941.1, WP_058317942.1, WP_058317943.1, WP_058319316.1, WP_058318166.1, WP_058318167.1, WP_058318168.1, WP_058318169.1, WP_058319916.1, WP_058319917.1, WP_058320031.1, WP_058318023.1, WP_058319357.1, WP_058319463.1, WP_058319722.1, WP_058319783.1, WP_058317909.1, WP_058318140.1, WP_058318141.1, WP_058318205.1, WP_058319425.1, WP_058318138.1, WP_058318142.1, WP_058318143.1, WP_058318720.1, WP_058318818.1, WP_058318718.1, WP_082645403.1, WP_058319618.1, WP_076400053.1, WP_058318967.1, WP_058319161.1, WP_058319156.1, WP_058319157.1, WP_058319158.1, WP_058319441.1, WP_058319162.1, WP_058319163.1, WP_058319164.1, WP_058317882.1, WP_058319846.1, WP_058319847.1, WP_058317613.1, WP_058317827.1, WP_058318233.1, WP_058318235.1

Subsystem: Transport, Inner Membrane